# Sphingolipid metabolism - Myxococcus sp. MxC21-1
KEGG pathway myx00600
Organism: Myxococcus sp. MxC21-1 (Prokaryotes > Bacteria > Myxococcota > Myxococcus)
Derived from the reference map by orthology, which does not show that the pathway is active here.
Class: Metabolism > Lipid metabolism

Ceramide biosynthesis (module M00094, partly present)
Step 1: Palmitoyl-CoA + L-Serine => 3-Dehydrosphinganine. Palmitoyl-CoA + L-Serine <=> 3-Dehydrosphinganine + CoA + CO2 (R01281, EC 2.3.1.50). Catalysed by serine palmitoyltransferase: QEG98_20025.
Step 2: 3-Dehydrosphinganine => Sphinganine. Sphinganine + NADP+ <=> 3-Dehydrosphinganine + NADPH + H+ (R02978, EC 1.1.1.102). Catalysed by 3-dehydrosphinganine reductase: QEG98_04455, QEG98_34825.
Step 3: Sphinganine => Dihydroceramide. Reaction R06517. No gene is listed for this step.
Step 4: Dihydroceramide => N-Acylsphingosine. Reaction R06519. No gene is listed for this step.

Further reactions
* Sphingosine 1-phosphate => Ethanolamine phosphate. Sphingosine 1-phosphate <=> Ethanolamine phosphate + Hexadecenal (R06516, EC 4.1.2.27). Catalysed by sphinganine-1-phosphate aldolase: QEG98_15330.
* 3-Dehydrosphinganine => Oxidized ceramide. 3-Dehydrosphinganine + Acyl-CoA <=> Oxidized ceramide + CoA (R13552, EC 2.3.1.-). Catalysed by bacterial ceramide synthase: QEG98_20020.
* Sphinganine 1-phosphate => Ethanolamine phosphate. Sphinganine 1-phosphate <=> Ethanolamine phosphate + Hexadecanal (R02464, EC 4.1.2.27). Catalysed by sphinganine-1-phosphate aldolase: QEG98_15330.
